Hemostasis

Organism: Caenorhabditis elegans
Source: Reactome R-CEL-109582; GO: blood coagulation (GO:0007596)

Inferred computationally, by protein orthology, from the curated human pathway; names of forms and residue numbers follow that pathway's proteins.

Contains the pathways:
- Cell surface interactions at the vascular wall
- Dissolution of Fibrin Clot
- Platelet homeostasis
- Platelet activation, signaling and aggregation
- Factors involved in megakaryocyte development and platelet production

PMID: 12411949, 11604561, 10798271

Members (sub-pathways included) (223): 6591, B0563.7, C18E9.7, C28G1.2, C32B5.7, F13D2.1, F14B4.1, F14E5.2, F15D3.4, F28F8.7, F44G3.7, F46H5.4, K02E7.10, K07E8.6, R07E3.1, R07G3.8, R09F10.1, T05H4.4, T09B4.4, T10H10.2, T15B7.1, T22A3.6, T24H7.9, W03A5.1, W04B5.5, Y105C5A.1, Y113G7B.15, Y40H7A.10, Y51A2D.1, Y51A2D.8, Y71H2AM.25, Y71H2AR.2, ZK669.5, ZK673.2, ZK973.11, aap-1, abhd-12, act-1, act-2, act-3, act-4, aex-6, age-1, aipl-1, akap-1, akt-1, akt-2, aldo-1, apl-1, arr-1, atn-1, bmk-1, cal-1, cal-2, cal-3, cal-4, cav-1, cav-2, cdc-37, cdc-42, cdh-10, cec-1, cec-3, cec-6, ced-10, ced-5, cfh-1, chil-14, cri-2, csk-1, cyk-4, cyn-4, dagl-2, dbl-1, deb-1, dgk-1, dgk-2, dgk-3, dgk-4, dgk-5, dock-11, egl-30, ensh-1, epac-1, famp-1, fln-1, ftt-2, fzo-1, gem-1, gnrr-4, gpa-12, gpa-16, gpa-18, gpa-4, gpa-5, gpa-6, gpb-1, gpb-2, gpc-1, gpc-2, hda-1, hda-2, hda-3, his-2, his-40, his-71, hmg-20, hpl-1, hpo-19, iglr-1, ina-1, itr-1, kin-1, kin-2, kin-32, klc-1, klc-2, klp-11, klp-20, klp-7, ldp-1, let-60, lin-45, lin-49, lmp-1, lmp-2, manf-1, mca-1, mca-2, mca-3, mct-2, mct-3, mct-4, mct-5, mct-6, mig-10, moma-1, mpk-1, mrp-6, ncam-1, ncx-1, ncx-2, nex-3, nkb-1, nkb-2, nkb-3, ola-1, ooc-5, ost-1, paf-1, paf-2, par-5, pat-10, pat-2, pat-3, pde-1, pde-2, pde-5, phac-1, pkc-1, pkc-2, plc-3, pmk-1, pvf-1, rab-5, rabs-5, rap-1, rcor-1, rgef-1, rgs-5, rho-1, rig-3, rig-6, rme-1, rme-2, sca-1, sem-5, ser-2, slcf-1, slfl-5, sod-1, sos-1, spe-41, spp-10, spr-1, spr-5, src-1, srp-1, srp-2, srp-3, srp-6, srp-7, srp-8, syx-2, syx-3, syx-4, tag-196, tag-273, tag-329, timp-1, tln-1, tnc-2, tor-1, tor-2, tpa-1, trk-1, trp-1, tsp-7, tsp-8, tyra-2, unc-112, unc-116, unc-18, unc-64, uncp-18, vav-1, vig-1, vps-45, wrk-1, zen-4, zig-1, zig-11, zmp-2